ERC1
Organism: Homo sapiens
Evidence: text mining, prediction, high-throughput screens or automatic expansion of pathway diagrams; not curated as such by hand
Identifier: Q8IUD2
Protein name: ELKS/Rab6-interacting/CAST family member 1

Text-mined or predicted regulation:
- AR (Androgen receptor) regulates transcription of ERC1 [HTRIdb, ReMap, DoRothEA confidence D; PMID 20610535]
- E2F4 (Transcription factor E2F4) regulates transcription of ERC1 [HTRIdb, PAZAR, DoRothEA confidence D; PMID 17531812]
- Transcription factors without a cited paper, each regulates transcription of ERC1: ARNT, NFIC [ARACNe-GTEx, ReMap, DoRothEA confidence C]; ATF3, BMAL1, CEBPB, CREB1, CREM, ERG, ETV1, FOXA2, FOXM1, FOXO1, FOXP1, GABPA, GATA1, GATA6, GRHL2, GTF2B, HIF1A, HMBOX1, HOXB13, IRF4, JUNB, KLF3, KLF4, LYL1, MAFB, MAFG, MAFK, MEIS1, MYC, MYOD1, NFE2, NFKB2, NME2, NR3C1, ONECUT1, PAX5, PAX8, PBX3, PDX1, PGR, POU2F2, POU4F2, POU5F1, RBPJ, RELA, REST, RUNX1, RUNX2, RUNX3, SETDB1, SNAI2, TBX21, TCF7, TERF1, TP63, TP73, ZNF750 [ReMap, DoRothEA confidence D]; CDX2, JUND, SOX11 [JASPAR, ReMap, DoRothEA confidence C]; CEBPA, FOXA1, SOX2, SPI1, TAL1 [PAZAR, ReMap, DoRothEA confidence B]; CTCF [ARACNe-GTEx, PAZAR, DoRothEA confidence D]; E2F1, EGR1, ESR1, ETS1, HNF4A, MITF, PRDM14, STAT1, TFAP2C, TP53, ZNF263 [PAZAR, DoRothEA confidence D]; FOS, FOSL1, IKZF1, MEF2C, STAT2 [HOCOMOCO, ReMap, DoRothEA confidence C]; FOSL2, MEF2A [HOCOMOCO, JASPAR, ReMap, DoRothEA confidence C]; GATA2 [JASPAR, PAZAR, ReMap, DoRothEA confidence B]; GATA3 [HOCOMOCO, JASPAR, PAZAR, ReMap, DoRothEA confidence B]; TCF12 [ARACNe-GTEx, HOCOMOCO, ReMap, DoRothEA confidence B]